Organism: Arabidopsis lyrata
Source: PlantRegMap
Method: promoter motif matches that lie in conserved elements or pass the FunTFBS conservation filter

Targets with a functional binding site (FunTFBS) (86):
317466, 317848, 327245, 327857, 332761, 337030, 354228, 359205, 470281, 471648, 471808, 471810, 472196, 473376, 473391, 473977, 474484, 476226, 476615, 476631, 476750, 477525, 479008, 480044, 481620,
481966, 483126, 483612, 484176, 485055, 485129, 485385, 485473, 485532, 486231, 486489, 486566, 486567, 487913, 488004, 490685, 490873, 491044, 491609, 492672, 493004, 493022, 495753, 495914, 495944,
497299, 497369, 887514, 887803, 889682, 899815, 900998, 903001, 903806, 904586, 905436, 906822, 907873, 912731, 912808, 920704, 923101, 924762, 924834, 927808, 927835, 928191, 929992, 930945, 931932,
932797, 933944, 934121, 934384, 937701, 938648, 940170, 940754, 946828, 951842, 952035

Targets with a motif in a conserved element (238):
312489, 312649, 313480, 314503, 315784, 316133, 316462, 319380, 321364, 322448, 322756, 322830, 325952, 327351, 327725, 329544, 330836, 331182, 331477, 332076, 332471, 333489, 334956, 337733, 338867,
339115, 342640, 344496, 344999, 345530, 345641, 348065, 349241, 349845, 351629, 353547, 353556, 354257, 355871, 356714, 470152, 471442, 471504, 472381, 472556, 472718, 472797, 473184, 473238, 473472,
473696, 474105, 474168, 474709, 474854, 474888, 475101, 475952, 476076, 476240, 476241, 476243, 476363, 476454, 476602, 476649, 476807, 476910, 477114, 477121, 477417, 477666, 477713, 477757, 477797,
478161, 478170, 478382, 478515, 478902, 479001, 479168, 479613, 479857, 480439, 480488, 480818, 480879, 481043, 481044, 481293, 481472, 481576, 481693, 481697, 481882, 481901, 481938, 481962, 482050,
482424, 482570, 482644, 482660, 482866, 482992, 483191, 483321, 483473, 483746, 484129, 484553, 484775, 485391, 485440, 485696, 485844, 486308, 486700, 487084, 487434, 487610, 487662, 488326, 488743,
488795, 489643, 489803, 490018, 490225, 490253, 490334, 490821, 490944, 491149, 491347, 491913, 492011, 492020, 492439, 492831, 492990, 492991, 493462, 493617, 493633, 493797, 494109, 494222, 494871,
494959, 495246, 495611, 495981, 496001, 496103, 496846, 497108, 497396, 888976, 890578, 893435, 895676, 898746, 902514, 903021, 904843, 906756, 909785, 909881, 912575, 912773, 913807, 915342, 918350,
918785, 919251, 919259, 921075, 921261, 921743, 922746, 922996, 924238, 924991, 925544, 926432, 926433, 928231, 928995, 929960, 931226, 932367, 932740, 933190, 934795, 935858, 936523, 937675, 938002,
938223, 938685, 939358, 939701, 939759, 940567, 940941, 941089, 941374, 941408, 941535, 941859, 942315, 943234, 944317, 944335, 944498, 944988, 945279, 945327, 945393, 946330, 946759, 947351, 947488,
947912, 947914, 947981, 948206, 948213, 949324, 949369, 949533, 950171, 950172, 951011, 951491, 951545

Regulon: 935944 targets
